Organism: Arabidopsis thaliana
Source: MapMan bin assignment (PLAZA 5.0)

Genes assigned to this bin (2):
- HAF01 (HAC13 protein (HAC13))
- HAF2 (histone acetyltransferase of the TAFII250 family 2)

MapMan bin: RNA biosynthesis > RNA polymerase II-dependent transcription > transcription co-activation > SAGA complex > SPT recruitment module > component HAF/TAF1
Identifier: 15.3.4.3.3.4
Parent bin: RNA biosynthesis > RNA polymerase II-dependent transcription > transcription co-activation > SAGA complex > SPT recruitment module
